Pathway: ABC transporters - Pseudoalteromonas spongiae
KEGG pathway pspo02010
Organism: Pseudoalteromonas spongiae (Prokaryotes > Bacteria > other Gammaproteobacteria > Pseudoalteromonas)
Derived from the reference map by orthology, which does not show that the pathway is active here.
Class: Environmental Information Processing > Membrane transport

Interactions and regulation (reference wiring, genes placed by orthology)
Orthophosphate is linked to the complex of pstB + pstA + pstC + pstS (relation type not given).
Sodium cation is linked to the complex of natA + natB (relation type not given).
Fe3+ is linked to the complex of afuC + afuB + afuA/PSPO_b1004 [afuA] (relation type not given).
Lipoprotein is linked to the complex of lolD + lolE (relation type not given).
Lipopolysaccharide is linked to the complex of lptB + lptG + lptF (relation type not given).
Heme is linked to the complex of ccmA + ccmB + ccmC (relation type not given).
Betaine/Choline/L-Proline is linked to proX (relation type not given).
L-Valine/L-Leucine/L-Isoleucine is linked to livK (relation type not given).
Phospholipid is linked to the complex of mlaF + mlaE + mlaC + mlaD + mlaB (relation type not given).
Vitamin B12 is linked to the complex of btuD + btuC + btuF (relation type not given).
Coelichelin/Fe-enterobactin is linked to the complex of PSPO_a3280 [fepB] + PSPO_a3281 [fepD] + PSPO_a3283 [fepC] + PSPO_a3282 [fepG] (relation type not given).
Zinc cation is linked to the complex of znuC + znuB + znuA (relation type not given).
AI-2/D-Ribose/D-Xylose is linked to the complex of rbsA + rbsC + rbsB/PSPO_b1330 [rbsB] (relation type not given).

Genes
PSPO_b1004: hypothetical protein [K02012]
afuA (PSPO_a2366): iron(III) transport system substrate-binding protein [K02012]
afuB (PSPO_a2365): iron(III) transport system permease protein [K02011]
afuC (PSPO_a2364): iron(III) transport system ATP-binding protein [K02010; EC 7.2.2.7]
proX (PSPO_a0774): glycine betaine/proline transport system substrate-binding protein [K02002]
mlaC (PSPO_a2971): phospholipid transport system substrate-binding protein [K07323]
mlaD (PSPO_a2972): phospholipid/cholesterol/gamma-HCH transport system substrate-binding protein [K02067]
mlaE (PSPO_a2973): phospholipid/cholesterol/gamma-HCH transport system permease protein [K02066]
mlaB (PSPO_a2970): phospholipid transport system transporter-binding protein [K07122]
mlaF (PSPO_a2974): phospholipid/cholesterol/gamma-HCH transport system ATP-binding protein [K02065]
rbsB (PSPO_b1023): ribose transport system substrate-binding protein [K10439]
PSPO_b1330: hypothetical protein [K10439]
rbsC (PSPO_b1328): ribose transport system permease protein [K10440]
rbsA (PSPO_b1327): ribose transport system ATP-binding protein [K10441; EC 7.5.2.7]
pstS (PSPO_a0578): phosphate transport system substrate-binding protein [K02040]
pstS (PSPO_b0050): phosphate transport system substrate-binding protein [K02040]
pstC (PSPO_a2577): phosphate transport system permease protein [K02037]
pstA (PSPO_a2576): phosphate transport system permease protein [K02038]
pstB (PSPO_a2575): phosphate transport system ATP-binding protein [K02036; EC 7.3.2.1]
livK (PSPO_b1239): branched-chain amino acid transport system substrate-binding protein [K01999]
livK (PSPO_a0040): branched-chain amino acid transport system substrate-binding protein [K01999]
dppA (PSPO_a2137): dipeptide transport system substrate-binding protein [K19226]
dppB (PSPO_a2138): dipeptide transport system permease protein [K19227]
dppC (PSPO_a2139): dipeptide transport system permease protein [K19228]
dppD (PSPO_a2140): dipeptide transport system ATP-binding protein [K19229]
dppF (PSPO_a2141): dipeptide transport system ATP-binding protein [K19230]
PSPO_a3280: iron complex transport system substrate-binding protein [K23185]
PSPO_a3281: iron complex transport system permease protein [K23186]
PSPO_a3282: iron complex transport system permease protein [K23187]
PSPO_a3283: iron complex transport system ATP-binding protein [K23188; EC 7.2.2.17, 7.2.2.-]
btuF (PSPO_a2222): vitamin B12 transport system substrate-binding protein [K06858]
btuC (PSPO_b1824): vitamin B12 transport system permease protein [K06073]
btuD (PSPO_b1823): vitamin B12 transport system ATP-binding protein [K06074; EC 7.6.2.8]
znuA (PSPO_b0738): zinc transport system substrate-binding protein [K09815]
znuB (PSPO_b0740): zinc transport system permease protein [K09816]
znuC (PSPO_b0739): zinc transport system ATP-binding protein [K09817; EC 7.2.2.20]
natB (PSPO_a1584): sodium transport system permease protein [K09696]
natA (PSPO_a1583): sodium transport system ATP-binding protein [K09697; EC 7.2.2.4]
lolE (PSPO_a1531): lipoprotein-releasing system permease protein [K09808]
lolE (PSPO_a1533): lipoprotein-releasing system permease protein [K09808]
lolD (PSPO_a1532): lipoprotein-releasing system ATP-binding protein [K09810; EC 7.6.2.-]
ccmD (PSPO_a1099): heme exporter protein D [K02196]
ccmC (PSPO_a1098): heme exporter protein C [K02195]
ccmB (PSPO_a1097): heme exporter protein B [K02194]
ccmA (PSPO_a1096): heme exporter protein A [K02193; EC 7.6.2.5]
lptF (PSPO_a2269): lipopolysaccharide export system permease protein [K07091]
lptG (PSPO_a2270): lipopolysaccharide export system permease protein [K11720]
lptB (PSPO_a2981): lipopolysaccharide export system ATP-binding protein [K06861; EC 7.5.2.5]
ftsX (PSPO_a0761): cell division transport system permease protein [K09811]
ftsE (PSPO_a0760): cell division transport system ATP-binding protein [K09812]
msbA (PSPO_a1718): ATP-binding cassette, subfamily B, bacterial MsbA [K11085; EC 7.5.2.6]
PSPO_a1128: ATP-binding cassette, subfamily B, bacterial [K24821]
